# Pinene, camphor and geraniol degradation - Streptomyces galilaeus
KEGG pathway sgal00907
Organism: Streptomyces galilaeus (Prokaryotes > Bacteria > Actinomycetota > Streptomyces)
Projected from a reference pathway through KEGG orthologs, so not all of it need apply to this organism.
Class: Metabolism > Metabolism of terpenoids and polyketides

## Reactions
- 3-Hydroxy-3-(4-methylpent-3-en-1-yl)glutaryl-CoA => 7-Methyl-3-oxo-6-octenoyl-CoA. 3-Hydroxy-3-(4-methylpent-3-en-1-yl)glutaryl-CoA <=> 7-Methyl-3-oxo-6-octenoyl-CoA + Acetate (R08090, EC 4.1.3.4). Catalysed by hydroxymethylglutaryl-CoA lyase: CP966_13255.
- 7-Methyl-3-oxo-6-octenoyl-CoA => 5-Methylhex-4-enoyl-CoA. 7-Methyl-3-oxo-6-octenoyl-CoA + CoA <=> 5-Methylhex-4-enoyl-CoA + Acetyl-CoA (R08091, EC 2.3.1.16). Catalysed by acetyl-CoA acyltransferase: CP966_04875, CP966_28075.
- (2E)-5-Methylhexa-2,4-dienoyl-CoA => 3-Hydroxy-5-methylhex-4-enoyl-CoA. (2E)-5-Methylhexa-2,4-dienoyl-CoA + H2O <=> 3-Hydroxy-5-methylhex-4-enoyl-CoA (R08093, EC 4.2.1.17). Catalysed by enoyl-CoA hydratase: CP966_25400; 3-hydroxyacyl-CoA dehydrogenase / enoyl-CoA hydratase / 3-hydroxybutyryl-CoA epimerase: CP966_30920.
- 3-Hydroxy-5-methylhex-4-enoyl-CoA => 5-Methyl-3-oxo-4-hexenoyl-CoA. 3-Hydroxy-5-methylhex-4-enoyl-CoA + NAD+ <=> 5-Methyl-3-oxo-4-hexenoyl-CoA + NADH + H+ (R08094, EC 1.1.1.35). Catalysed by 3-hydroxyacyl-CoA dehydrogenase / enoyl-CoA hydratase / 3-hydroxybutyryl-CoA epimerase: CP966_30920.
- 5-Methyl-3-oxo-4-hexenoyl-CoA => 3-Methylcrotonyl-CoA. 5-Methyl-3-oxo-4-hexenoyl-CoA + CoA <=> 3-Methylcrotonyl-CoA + Acetyl-CoA (R08095, EC 2.3.1.16). Catalysed by acetyl-CoA acyltransferase: CP966_04875, CP966_28075.
- cis-2-Methyl-5-isopropylhexa-2,5-dienoyl-CoA => 3-Hydroxy-2,6-dimethyl-5-methylene-heptanoyl-CoA. cis-2-Methyl-5-isopropylhexa-2,5-dienoyl-CoA + H2O <=> 3-Hydroxy-2,6-dimethyl-5-methylene-heptanoyl-CoA (R06411, EC 4.2.1.17). Catalysed by enoyl-CoA hydratase: CP966_25400; 3-hydroxyacyl-CoA dehydrogenase / enoyl-CoA hydratase / 3-hydroxybutyryl-CoA epimerase: CP966_30920.
- trans-2-Methyl-5-isopropylhexa-2,5-dienoyl-CoA => 3-Hydroxy-2,6-dimethyl-5-methylene-heptanoyl-CoA. trans-2-Methyl-5-isopropylhexa-2,5-dienoyl-CoA + H2O <=> 3-Hydroxy-2,6-dimethyl-5-methylene-heptanoyl-CoA (R06412, EC 4.2.1.17). Catalysed by enoyl-CoA hydratase: CP966_25400; 3-hydroxyacyl-CoA dehydrogenase / enoyl-CoA hydratase / 3-hydroxybutyryl-CoA epimerase: CP966_30920.
